Reactions with no subsystem in Flavobacterium frigidarium (part 1 of 3)
Subsystem of Flavobacterium_frigidarium_S26_bc22_testmultiplegenomes (TheMEMOLab/SalmonMicrobialGenomeAtlas_SMGA), a genome-scale metabolic model of Flavobacterium frigidarium. It holds 266 reactions and 206 genes.

1. Ferrocytochrome c oxygen oxidoreductase (R_rxn00058), EC 1.7.2.1, 1.9.3.1
   4 H+ + O2 + 4 Ferrocytochrome c-553 => 2 H2O + 4 Ferricytochrome c-553  (cytosol)
   Genes: Flavobacterium_frigidarium_S26_bc22__testmultiplegenomes.RAST.CDS.2133 or Flavobacterium_frigidarium_S26_bc22__testmultiplegenomes.RAST.CDS.2132 or Flavobacterium_frigidarium_S26_bc22__testmultiplegenomes.RAST.CDS.2149 or Flavobacterium_frigidarium_S26_bc22__testmultiplegenomes.RAST.CDS.2150

2. polyphosphate kinase (R_rxn00104), EC 2.7.4.1
   ATP + H+ + Diphosphate <=> ADP + Inorganic triphosphate  (cytosol)
   Genes: Flavobacterium_frigidarium_S26_bc22__testmultiplegenomes.RAST.CDS.2965 or Flavobacterium_frigidarium_S26_bc22__testmultiplegenomes.RAST.CDS.1428

3. adenylate kinase Inorganic triphosphate (R_rxn10052)
   AMP + Inorganic triphosphate <=> ADP + Diphosphate  (cytosol)
   Genes: Flavobacterium_frigidarium_S26_bc22__testmultiplegenomes.RAST.CDS.1148

4. R_rxn42230, EC 2.5.1.17
   2 ATP + Reduced-Flavoproteins + 2 Cbi(II) <=> 3 H+ + 2 Inorganic triphosphate + 2 Adenosyl cobinamide + Oxidized-Flavoproteins  (cytosol)
   Genes: Flavobacterium_frigidarium_S26_bc22__testmultiplegenomes.RAST.CDS.2576

5. Adenosine 3 5 bisphosphate 3 phosphohydrolase (R_rxn00137), EC 3.1.3.7
   H2O + Adenosine 3',5'-bisphosphate => Phosphate + AMP  (cytosol)
   Genes: unknown gene

6. Acetamide amidohydrolase (R_rxn00231), EC 3.5.1.4
   H2O + Acetamide => Ammonium + Acetate  (cytosol)
   Genes: Flavobacterium_frigidarium_S26_bc22__testmultiplegenomes.RAST.CDS.360

7. S Malate oxygen oxidoreductase (R_rxn00264), EC 1.1.3.3
   O2 + L-Malate => Hydrogen peroxide + Oxaloacetate  (cytosol)
   Genes: Flavobacterium_frigidarium_S26_bc22__testmultiplegenomes.RAST.CDS.2740

8. CTP pyruvate 2 O phosphotransferase (R_rxn00411), EC 2.7.1.40
   Pyruvate + CTP => H+ + Phosphoenolpyruvate + CDP  (cytosol)
   Genes: Flavobacterium_frigidarium_S26_bc22__testmultiplegenomes.RAST.CDS.1854

9. UTP pyruvate 2 O phosphotransferase (R_rxn00460), EC 2.7.1.40
   Pyruvate + UTP => H+ + UDP + Phosphoenolpyruvate  (cytosol)
   Genes: Flavobacterium_frigidarium_S26_bc22__testmultiplegenomes.RAST.CDS.1854

10. ATP D fructose 6 phosphotransferase (R_rxn00547), EC 2.7.1.1, 2.7.1.4
   ATP + D-Fructose => H+ + ADP + D-Fructose 6-phosphate  (cytosol)
   Genes: Flavobacterium_frigidarium_S26_bc22__testmultiplegenomes.RAST.CDS.949 or Flavobacterium_frigidarium_S26_bc22__testmultiplegenomes.RAST.CDS.2139 or Flavobacterium_frigidarium_S26_bc22__testmultiplegenomes.RAST.CDS.12

11. D glucose 6 phosphate aldose ketose isomerase (R_rxn00558), EC 5.3.1.9
   D-Glucose 6-phosphate <=> D-Fructose 6-phosphate  (cytosol)
   Genes: Flavobacterium_frigidarium_S26_bc22__testmultiplegenomes.RAST.CDS.1846 or Flavobacterium_frigidarium_S26_bc22__testmultiplegenomes.RAST.CDS.1758

12. D mannose 6 phosphate aldose ketose isomerase (R_rxn00559), EC 5.3.1.8
   D-Mannose 6-phosphate <=> D-Fructose 6-phosphate  (cytosol)
   Genes: Flavobacterium_frigidarium_S26_bc22__testmultiplegenomes.RAST.CDS.1040

13. Glycerone phosphate phosphohydrolase (R_rxn00743), EC 3.1.3.1, 3.1.3.2
   H2O + Dihydroxyacetone phosphate => Phosphate + Dihydroxyacetone  (cytosol)
   Genes: Flavobacterium_frigidarium_S26_bc22__testmultiplegenomes.RAST.CDS.2509

14. Lactose galactohydrolase (R_rxn00816), EC 3.2.1.108, 3.2.1.23
   H2O + Lactose <=> D-Glucose + D-Galactose  (cytosol)
   Genes: Flavobacterium_frigidarium_S26_bc22__testmultiplegenomes.RAST.CDS.254 or Flavobacterium_frigidarium_S26_bc22__testmultiplegenomes.RAST.CDS.220

15. Dihydrolipoamide NAD plus oxidoreductase (R_rxn01241), EC 1.8.1.4
   NAD+ + Dihydrolipoamide <=> H+ + NADH + Lipoamide  (cytosol)
   Genes: Flavobacterium_frigidarium_S26_bc22__testmultiplegenomes.RAST.CDS.2665 or Flavobacterium_frigidarium_S26_bc22__testmultiplegenomes.RAST.CDS.556

16. 3 Hydroxy 2 methylpropanoate NAD plus oxidoreductase (R_rxn01480), EC 1.1.1.31
   NAD+ + 3-Hydroxy-2-methylpropanoate <=> H+ + NADH + 2-Methyl-3-oxopropanoate  (cytosol)
   Genes: Flavobacterium_frigidarium_S26_bc22__testmultiplegenomes.RAST.CDS.2937 or Flavobacterium_frigidarium_S26_bc22__testmultiplegenomes.RAST.CDS.2411

17. Nomega Nomega dimethyl L arginine dimethylamidohydrolase (R_rxn01819), EC 3.5.3.18
   H2O + dmlarg => L-Citrulline + Dimethylamine  (cytosol)
   Genes: Flavobacterium_frigidarium_S26_bc22__testmultiplegenomes.RAST.CDS.1091 or Flavobacterium_frigidarium_S26_bc22__testmultiplegenomes.RAST.CDS.1092

18. O Succinylbenzoyl CoA 1 4 dihydroxy 2 naphthoate lyase (R_rxn02898), EC 4.1.3.36
   O-Succinylbenzoyl-CoA => CoA + 1,4-Dihydroxy-2-naphthoate  (cytosol)
   Genes: Flavobacterium_frigidarium_S26_bc22__testmultiplegenomes.RAST.CDS.3077

19. S 2 Aceto 2 hydroxybutanoate pyruvate lyase carboxylating (R_rxn03194), EC 2.2.1.6
   Hydroxy ethyl Thiamin diphosphate + 2-Oxobutanoate <=> Thiamine diphosphate + (S)-2-Aceto-2-hydroxybutanoate  (cytosol)
   Genes: Flavobacterium_frigidarium_S26_bc22__testmultiplegenomes.RAST.CDS.3237 and Flavobacterium_frigidarium_S26_bc22__testmultiplegenomes.RAST.CDS.3236

20. GramNegativeBiomass auto biomass (bio1)
   40.1102 ATP + 35.5403 H2O + 0.00280616 Thiamine diphosphate + 0.00280616 Riboflavin + 0.00280616 NAD+ + 0.00280616 Fe2+ + 0.00280616 Iron (Fe3+) + 0.00280616 NADP+ + 0.219088 L-Glutamate + 0.219088 L-Glutamine + 0.00280616 CoA + 0.0908319 UTP + 0.00280616 FMN + 0.00280616 FAD + 0.00280616 Pyridoxal 5'-phosphate + 0.127801 L-Methionine + 0.00280616 S-Adenosyl-L-methionine + 0.179456 L-Serine + 0.427934 L-Alanine + 0.00280616 Reduced glutathione + 0.00280616 Protoheme + 0.135407 GTP + 0.200831 L-Aspartate + 0.50987 Glycine + 0.00280616 UDP-N-acetyl-D-glucosamine + 0.285438 L-Lysine + 0.200831 L-Asparagine + 0.0841036 CTP + 0.00280616 Sulfate + 0.246697 L-Arginine + 0.0472019 L-Tryptophan + 0.154519 L-Phenylalanine + 0.120677 L-Tyrosine + 0.0761465 L-Cysteine + 0.00280616 5,6,7,8-Tetrahydrofolate + 0.00280616 10-Formyltetrahydrofolate + 0.00280616 5-Methyltetrahydrofolate + 0.00280616 Biotin + 0.375389 L-Leucine + 0.0210546 DATP + 0.00280616 Putrescine + 0.0792636 L-Histidine + 0.352233 L-Valine + 0.184355 L-Proline + 0.211073 L-Threonine + 0.00280616 Adenosylcobalamin + 0.010992 DGTP + 0.00280616 Spermidine + 0.0210546 DTTP + 0.241799 L-Isoleucine + 0.010992 DCTP + 0.00280616 Siroheme + 0.0250106 Undecaprenyl diphosphate + 0.00280616 Potassium + 0.00280616 Zinc + 0.00280616 ACP + 0.00280616 Calcium + 0.00280616 Copper + 0.00280616 Magnesium + 0.00280616 Manganese + 0.00280616 Chloride + 0.00280616 Co2+ + 0.00280616 Menaquinone 8 + 0.00280616 Ubiquinone-8 + 0.00280616 2-Demethylmenaquinone 8 + 0.0250106 Core oligosaccharide lipid A + 0.0311453 Phosphatidylglycerol (dioctadecanoyl, n-C18:0) + 0.0311453 Phosphatidylethanolamine (dioctadecanoyl, n-C18:0) + 0.0250106 PGP + 0.0311453 Cardiolipin (tetraoctadecanoyl, n-C18:0) + proteinsynth + dnarep + rnatrans => 40 H+ + 40 ADP + 39.9972 Phosphate + Biomass: total + 0.484611 Diphosphate + 0.00280616 5,6-Dimethylbenzimidazole + 0.00280616 Cobinamide + 0.00280616 Apoprotein + 0.0250106 PGPm1  (cytosol)

21. Peptidoglycan subunit synthesis (R_rxn10199)
   Undecaprenyl-diphospho-N-acetylmuramoyl-(N-acetylglucosamine)-L-ala-D-glu-meso-2,6-diaminopimeloyl-D-ala-D-ala + PGPm1 => Undecaprenyl diphosphate + PGP  (cytosol)
   Genes: unknown gene

22. ATP L selenomethione S adenosyltransferase (R_rxn03264), EC 2.5.1.6
   ATP + H2O + Selenomethionine => H+ + Phosphate + Diphosphate + Se-Adenosylselenomethionine  (cytosol)
   Genes: Flavobacterium_frigidarium_S26_bc22__testmultiplegenomes.RAST.CDS.1241

23. dTDP 6 deoxy L mannose NADP plus 4 oxidoreductase (R_rxn03269), EC 1.1.1.133
   NADP+ + gdprmn <=> H+ + NADPH + gdpormn  (cytosol)
   Genes: Flavobacterium_frigidarium_S26_bc22__testmultiplegenomes.RAST.CDS.1067

24. R06063 (R_rxn04132)
   H2O + 5-Hydroxyisourate => H+ + CO2 + alltn_R  (cytosol)
   Genes: unknown gene

25. R06064 (R_rxn04133)
   H2O + 5-Hydroxyisourate => H+ + CO2 + Allantoin  (cytosol)
   Genes: unknown gene

26. FACOAL140ISO (R_rxn05247), EC 6.2.1.3
   ATP + CoA + Fatty acid (Iso-C14:0) => Diphosphate + AMP + itdcoa  (cytosol)
   Genes: Flavobacterium_frigidarium_S26_bc22__testmultiplegenomes.RAST.CDS.686

27. isotetradecanoyl 1 acylglycerol 3 phosphate O acyltransferase (R_rxn10216), EC 2.3.1.51
   itdcoa + 1itdecg3p => H+ + CoA + pai14  (cytosol)
   Genes: Flavobacterium_frigidarium_S26_bc22__testmultiplegenomes.RAST.CDS.2033

28. isotetradecanoyl phosphatidate cytidylyltransferase (R_rxn10222), EC 2.7.7.41
   CTP + pai14 => H+ + Diphosphate + cdpditdecg  (cytosol)
   Genes: Flavobacterium_frigidarium_S26_bc22__testmultiplegenomes.RAST.CDS.2768

29. isotetradecanoyl CDPdiacylglycerol serine O phosphatidyltransferase (R_rxn10228), EC 2.7.8.8
   L-Serine + cdpditdecg => 2 H+ + CMP + psi14  (cytosol)
   Genes: Flavobacterium_frigidarium_S26_bc22__testmultiplegenomes.RAST.CDS.1060

30. isotetradecanoyl phosphatidylserine decarboxylase (R_rxn10234), EC 4.1.1.65
   2 H+ + psi14 => CO2 + pei14  (cytosol)
   Genes: Flavobacterium_frigidarium_S26_bc22__testmultiplegenomes.RAST.CDS.2767

31. isotetradecanoyl Diacylglycerol kinase (R_rxn10255), EC 2.7.1.107
   ATP + 12ditdglyc <=> ADP + pai14  (cytosol)
   Genes: Flavobacterium_frigidarium_S26_bc22__testmultiplegenomes.RAST.CDS.571

32. FACOAL150anteiso (R_rxn05248), EC 6.2.1.3
   ATP + CoA + Fatty acid (Anteiso-C15:0) => Diphosphate + AMP + aipdcoa  (cytosol)
   Genes: Flavobacterium_frigidarium_S26_bc22__testmultiplegenomes.RAST.CDS.686

33. anteisopentadecanoyl 1 acylglycerol 3 phosphate O acyltransferase (R_rxn10218), EC 2.3.1.51
   aipdcoa + 1aipdecg3p => H+ + CoA + paai15  (cytosol)
   Genes: Flavobacterium_frigidarium_S26_bc22__testmultiplegenomes.RAST.CDS.2033

34. anteisopentadecanoyl phosphatidate cytidylyltransferase (R_rxn10224), EC 2.7.7.41
   CTP + paai15 => H+ + Diphosphate + cdpdaipdecg  (cytosol)
   Genes: Flavobacterium_frigidarium_S26_bc22__testmultiplegenomes.RAST.CDS.2768

35. anteisopentadecanoyl CDPdiacylglycerol serine O phosphatidyltransferase (R_rxn10230), EC 2.7.8.8
   L-Serine + cdpdaipdecg => 2 H+ + CMP + psai15  (cytosol)
   Genes: Flavobacterium_frigidarium_S26_bc22__testmultiplegenomes.RAST.CDS.1060

36. anteisopentadecanoyl phosphatidylserine decarboxylase (R_rxn10236), EC 4.1.1.65
   2 H+ + psai15 => CO2 + peai15  (cytosol)
   Genes: Flavobacterium_frigidarium_S26_bc22__testmultiplegenomes.RAST.CDS.2767

37. anteisopentadecanoyl Diacylglycerol kinase (R_rxn10257), EC 2.7.1.107
   ATP + 12daipdglyc <=> ADP + paai15  (cytosol)
   Genes: Flavobacterium_frigidarium_S26_bc22__testmultiplegenomes.RAST.CDS.571

38. FACOAL150ISO (R_rxn05249), EC 6.2.1.3
   ATP + CoA + Fatty acid (Iso-C15:0) => Diphosphate + AMP + ipdcoa  (cytosol)
   Genes: Flavobacterium_frigidarium_S26_bc22__testmultiplegenomes.RAST.CDS.686

39. isopentadecanoyl 1 acylglycerol 3 phosphate O acyltransferase (R_rxn10217), EC 2.3.1.51
   ipdcoa + 1ipdecg3p => H+ + CoA + pai15  (cytosol)
   Genes: Flavobacterium_frigidarium_S26_bc22__testmultiplegenomes.RAST.CDS.2033

40. isopentadecanoyl phosphatidate cytidylyltransferase (R_rxn10223), EC 2.7.7.41
   CTP + pai15 => H+ + Diphosphate + cdpdipdecg  (cytosol)
   Genes: Flavobacterium_frigidarium_S26_bc22__testmultiplegenomes.RAST.CDS.2768

41. isopentadecanoyl CDPdiacylglycerol serine O phosphatidyltransferase (R_rxn10229), EC 2.7.8.8
   L-Serine + cdpdipdecg => 2 H+ + CMP + psi15  (cytosol)
   Genes: Flavobacterium_frigidarium_S26_bc22__testmultiplegenomes.RAST.CDS.1060

42. isopentadecanoyl phosphatidylserine decarboxylase (R_rxn10235), EC 4.1.1.65
   2 H+ + psi15 => CO2 + pei15  (cytosol)
   Genes: Flavobacterium_frigidarium_S26_bc22__testmultiplegenomes.RAST.CDS.2767

43. isopentadecanoyl Diacylglycerol kinase (R_rxn10256), EC 2.7.1.107
   ATP + 12dipdglyc <=> ADP + pai15  (cytosol)
   Genes: Flavobacterium_frigidarium_S26_bc22__testmultiplegenomes.RAST.CDS.571

44. FACOAL160ISO (R_rxn05250), EC 6.2.1.3
   ATP + CoA + Fatty acid (iso-C16:0) => Diphosphate + AMP + ihdcoa  (cytosol)
   Genes: Flavobacterium_frigidarium_S26_bc22__testmultiplegenomes.RAST.CDS.686

45. isohexadecanoyl 1 acylglycerol 3 phosphate O acyltransferase (R_rxn10219), EC 2.3.1.51
   ihdcoa + 1ihdecg3p => H+ + CoA + pai16  (cytosol)
   Genes: Flavobacterium_frigidarium_S26_bc22__testmultiplegenomes.RAST.CDS.2033

46. isohexadecanoyl phosphatidate cytidylyltransferase (R_rxn10225), EC 2.7.7.41
   CTP + pai16 => H+ + Diphosphate + cdpdihdecg  (cytosol)
   Genes: Flavobacterium_frigidarium_S26_bc22__testmultiplegenomes.RAST.CDS.2768

47. isohexadecanoyl CDPdiacylglycerol serine O phosphatidyltransferase (R_rxn10231), EC 2.7.8.8
   L-Serine + cdpdihdecg => 2 H+ + CMP + psi16  (cytosol)
   Genes: Flavobacterium_frigidarium_S26_bc22__testmultiplegenomes.RAST.CDS.1060

48. isohexadecanoyl phosphatidylserine decarboxylase (R_rxn10237), EC 4.1.1.65
   2 H+ + psi16 => CO2 + pei16  (cytosol)
   Genes: Flavobacterium_frigidarium_S26_bc22__testmultiplegenomes.RAST.CDS.2767

49. FACOAL170anteiso (R_rxn05251), EC 6.2.1.3
   ATP + CoA + Fatty acid (Anteiso-C17:0) => Diphosphate + AMP + aihpdcoa  (cytosol)
   Genes: Flavobacterium_frigidarium_S26_bc22__testmultiplegenomes.RAST.CDS.686

50. anteisoheptadecanoyl 1 acylglycerol 3 phosphate O acyltransferase (R_rxn10215), EC 2.3.1.51
   aihpdcoa + 1aihpdecg3p => H+ + CoA + paai17  (cytosol)
   Genes: Flavobacterium_frigidarium_S26_bc22__testmultiplegenomes.RAST.CDS.2033

51. anteisoheptadecanoyl phosphatidate cytidylyltransferase (R_rxn10221), EC 2.7.7.41
   CTP + paai17 => H+ + Diphosphate + cdpdaihpdecg  (cytosol)
   Genes: Flavobacterium_frigidarium_S26_bc22__testmultiplegenomes.RAST.CDS.2768

52. anteisoheptadecanoyl CDPdiacylglycerol serine O phosphatidyltransferase (R_rxn10227), EC 2.7.8.8
   L-Serine + cdpdaihpdecg => 2 H+ + CMP + psai17  (cytosol)
   Genes: Flavobacterium_frigidarium_S26_bc22__testmultiplegenomes.RAST.CDS.1060

53. anteisoheptadecanoyl phosphatidylserine decarboxylase (R_rxn10233), EC 4.1.1.65
   2 H+ + psai17 => CO2 + peai17  (cytosol)
   Genes: Flavobacterium_frigidarium_S26_bc22__testmultiplegenomes.RAST.CDS.2767

54. anteisoheptadecanoyl Diacylglycerol kinase (R_rxn10254), EC 2.7.1.107
   ATP + 12daihdglyc <=> ADP + paai17  (cytosol)
   Genes: Flavobacterium_frigidarium_S26_bc22__testmultiplegenomes.RAST.CDS.571

55. FACOAL170ISO (R_rxn05252), EC 6.2.1.3
   ATP + CoA + Fatty acid (Iso-C17:0) => Diphosphate + AMP + ihpdcoa  (cytosol)
   Genes: Flavobacterium_frigidarium_S26_bc22__testmultiplegenomes.RAST.CDS.686

56. isoheptadecanoyl 1 acylglycerol 3 phosphate O acyltransferase (R_rxn10214), EC 2.3.1.51
   ihpdcoa + 1ihpdecg3p => H+ + CoA + pai17  (cytosol)
   Genes: Flavobacterium_frigidarium_S26_bc22__testmultiplegenomes.RAST.CDS.2033

57. isoheptadecanoyl phosphatidate cytidylyltransferase (R_rxn10220), EC 2.7.7.41
   CTP + pai17 => H+ + Diphosphate + cdpdihpdecg  (cytosol)
   Genes: Flavobacterium_frigidarium_S26_bc22__testmultiplegenomes.RAST.CDS.2768

58. isoheptadecanoyl CDPdiacylglycerol serine O phosphatidyltransferase (R_rxn10226), EC 2.7.8.8
   L-Serine + cdpdihpdecg => 2 H+ + CMP + psi17  (cytosol)
   Genes: Flavobacterium_frigidarium_S26_bc22__testmultiplegenomes.RAST.CDS.1060

59. isoheptadecanoyl phosphatidylserine decarboxylase (R_rxn10232), EC 4.1.1.65
   2 H+ + psi17 => CO2 + pei17  (cytosol)
   Genes: Flavobacterium_frigidarium_S26_bc22__testmultiplegenomes.RAST.CDS.2767

60. isoheptadecanoyl Diacylglycerol kinase (R_rxn10253), EC 2.7.1.107
   ATP + 12dihdglyc <=> ADP + pai17  (cytosol)
   Genes: Flavobacterium_frigidarium_S26_bc22__testmultiplegenomes.RAST.CDS.571

61. 4 methyl 3 hydroxy hexanoyl ACP hydro lyase (R_rxn05361), EC 4.2.1.0
   4-methyl-3-hydroxy-hexanoyl-ACP <=> H2O + 4mthex2eACP  (cytosol)
   Genes: Flavobacterium_frigidarium_S26_bc22__testmultiplegenomes.RAST.CDS.64 or Flavobacterium_frigidarium_S26_bc22__testmultiplegenomes.RAST.CDS.3244

62. 4 methyl trans hex 2 enoyl ACP NAD plus oxidoreductase A specific (R_rxn05433), EC 1.3.1.0
   H+ + NADH + 4mthex2eACP => NAD+ + 4mhexACP  (cytosol)
   Genes: Flavobacterium_frigidarium_S26_bc22__testmultiplegenomes.RAST.CDS.2871

63. 10 methyl 3 hydroxy dodecanoyl ACP hydro lyase (R_rxn05373), EC 4.2.1.0
   10m3hddcaACP <=> H2O + 10mtddec2eACP  (cytosol)
   Genes: Flavobacterium_frigidarium_S26_bc22__testmultiplegenomes.RAST.CDS.3244 or Flavobacterium_frigidarium_S26_bc22__testmultiplegenomes.RAST.CDS.64

64. 10 methyl trans dodec 2 enoyl ACP NAD plus oxidoreductase A specific (R_rxn05436), EC 1.3.1.0
   H+ + NADH + 10mtddec2eACP => NAD+ + 10mddcaACP  (cytosol)
   Genes: Flavobacterium_frigidarium_S26_bc22__testmultiplegenomes.RAST.CDS.2871

65. 14 methyl 3 hydroxy hexa decanoyl ACP hydro lyase (R_rxn05381), EC 4.2.1.0
   14m3hpalmACP <=> H2O + 14mtpalm2eACP  (cytosol)
   Genes: Flavobacterium_frigidarium_S26_bc22__testmultiplegenomes.RAST.CDS.64 or Flavobacterium_frigidarium_S26_bc22__testmultiplegenomes.RAST.CDS.3244

66. 14 methyl trans hexa dec 2 enoyl ACP NAD plus oxidoreductase A specific (R_rxn05438), EC 1.3.1.0
   H+ + NADH + 14mtpalm2eACP => NAD+ + 14mpalmACP  (cytosol)
   Genes: Flavobacterium_frigidarium_S26_bc22__testmultiplegenomes.RAST.CDS.2871

67. 5 methyl 3 hydroxy hexanoyl ACP hydro lyase (R_rxn05386), EC 4.2.1.0
   5m3hhexACP <=> H2O + 5mthex2eACP  (cytosol)
   Genes: Flavobacterium_frigidarium_S26_bc22__testmultiplegenomes.RAST.CDS.64 or Flavobacterium_frigidarium_S26_bc22__testmultiplegenomes.RAST.CDS.3244

68. 5 methyl trans hex 2 enoyl ACP NAD plus oxidoreductase A specific (R_rxn05439), EC 1.3.1.0
   H+ + NADH + 5mthex2eACP => NAD+ + 5mhexACP  (cytosol)
   Genes: Flavobacterium_frigidarium_S26_bc22__testmultiplegenomes.RAST.CDS.2871

69. 7 methyl 3 hydroxy octanoyl ACP hydro lyase (R_rxn05390), EC 4.2.1.0
   7m3hocACP <=> H2O + 7mtoct2eACP  (cytosol)
   Genes: Flavobacterium_frigidarium_S26_bc22__testmultiplegenomes.RAST.CDS.64 or Flavobacterium_frigidarium_S26_bc22__testmultiplegenomes.RAST.CDS.3244

70. 7 methyl trans oct 2 enoyl ACP NAD plus oxidoreductase A specific (R_rxn05440), EC 1.3.1.0
   H+ + NADH + 7mtoct2eACP => NAD+ + 7mocACP  (cytosol)
   Genes: Flavobacterium_frigidarium_S26_bc22__testmultiplegenomes.RAST.CDS.2871

71. 11 methyl 3 hydroxy dodecanoyl ACP hydro lyase (R_rxn05398), EC 4.2.1.0
   11m3hddcaACP <=> H2O + 11mtddec2eACP  (cytosol)
   Genes: Flavobacterium_frigidarium_S26_bc22__testmultiplegenomes.RAST.CDS.3244 or Flavobacterium_frigidarium_S26_bc22__testmultiplegenomes.RAST.CDS.64

72. 11 methyl trans dodec 2 enoyl ACP NAD plus oxidoreductase A specific (R_rxn05442), EC 1.3.1.0
   H+ + NADH + 11mtddec2eACP => NAD+ + 11mddcaACP  (cytosol)
   Genes: Flavobacterium_frigidarium_S26_bc22__testmultiplegenomes.RAST.CDS.2871

73. 15 methyl 3 hydroxy hexa decanoyl ACP hydro lyase (R_rxn05406), EC 4.2.1.0
   15m3hpalmACP <=> H2O + 15mtpalm2eACP  (cytosol)
   Genes: Flavobacterium_frigidarium_S26_bc22__testmultiplegenomes.RAST.CDS.64 or Flavobacterium_frigidarium_S26_bc22__testmultiplegenomes.RAST.CDS.3244

74. 15 methyl trans hexa dec 2 enoyl ACP NAD plus oxidoreductase A specific (R_rxn05444), EC 1.3.1.0
   H+ + NADH + 15mtpalm2eACP => NAD+ + 15mpalmACP  (cytosol)
   Genes: Flavobacterium_frigidarium_S26_bc22__testmultiplegenomes.RAST.CDS.2871

75. 6 methyl trans oct 2 enoyl ACP NAD plus oxidoreductase A specific (R_rxn05434), EC 1.3.1.0
   H+ + NADH + 6mtoct2eACP => NAD+ + 6mocACP  (cytosol)
   Genes: Flavobacterium_frigidarium_S26_bc22__testmultiplegenomes.RAST.CDS.2871

76. 8 methyl trans dec 2 enoyl ACP NAD plus oxidoreductase A specific (R_rxn05435), EC 1.3.1.0
   H+ + NADH + 8mtdec2eACP => NAD+ + 8mdcaACP  (cytosol)
   Genes: Flavobacterium_frigidarium_S26_bc22__testmultiplegenomes.RAST.CDS.2871

77. 12 methyl trans tetra dec 2 enoyl ACP NAD plus oxidoreductase A specific (R_rxn05437), EC 1.3.1.0
   H+ + NADH + 12mtmrs2eACP => NAD+ + 12mmyrsACP  (cytosol)
   Genes: Flavobacterium_frigidarium_S26_bc22__testmultiplegenomes.RAST.CDS.2871

78. 9 methyl trans dec 2 enoyl ACP NAD plus oxidoreductase A specific (R_rxn05441), EC 1.3.1.0
   H+ + NADH + 9mtdec2eACP => NAD+ + 9mdcaACP  (cytosol)
   Genes: Flavobacterium_frigidarium_S26_bc22__testmultiplegenomes.RAST.CDS.2871

79. 13 methyl trans tetra dec 2 enoyl ACP NAD plus oxidoreductase A specific (R_rxn05443), EC 1.3.1.0
   H+ + NADH + 13mtmrs2eACP => NAD+ + 13mmyrsACP  (cytosol)
   Genes: Flavobacterium_frigidarium_S26_bc22__testmultiplegenomes.RAST.CDS.2871

80. 4 methyl trans pent 2 enoyl ACP NAD plus oxidoreductase A specific (R_rxn05445), EC 1.3.1.0
   H+ + NADH + 4mtpent2eACP => NAD+ + 4mpentACP  (cytosol)
   Genes: Flavobacterium_frigidarium_S26_bc22__testmultiplegenomes.RAST.CDS.2871

81. 6 methyl trans hept 2 enoyl ACP NAD plus oxidoreductase A specific (R_rxn05446), EC 1.3.1.0
   H+ + NADH + 6mthept2eACP => NAD+ + 6mheptACP  (cytosol)
   Genes: Flavobacterium_frigidarium_S26_bc22__testmultiplegenomes.RAST.CDS.2871

82. 8 methyl trans non 2 enoyl ACP NAD plus oxidoreductase A specific (R_rxn05447), EC 1.3.1.0
   H+ + NADH + 8mtnon2eACP => NAD+ + 8mnonACP  (cytosol)
   Genes: Flavobacterium_frigidarium_S26_bc22__testmultiplegenomes.RAST.CDS.2871

83. 10 methyl trans undec 2 enoyl ACP NAD plus oxidoreductase A specific (R_rxn05448), EC 1.3.1.0
   H+ + NADH + 10mtundec2eACP => NAD+ + 10mundecACP  (cytosol)
   Genes: Flavobacterium_frigidarium_S26_bc22__testmultiplegenomes.RAST.CDS.2871

84. 12 methyl trans tridec 2 enoyl ACP NAD plus oxidoreductase A specific (R_rxn05449), EC 1.3.1.0
   H+ + NADH + 12mttritec2eACP => NAD+ + 12mtridecACP  (cytosol)
   Genes: Flavobacterium_frigidarium_S26_bc22__testmultiplegenomes.RAST.CDS.2871

85. 14 methyl trans pentadec 2 enoyl ACP NAD plus oxidoreductase A specific (R_rxn05450), EC 1.3.1.0
   H+ + NADH + 14mtpentdec2eACP => NAD+ + 14mpentdecACP  (cytosol)
   Genes: Flavobacterium_frigidarium_S26_bc22__testmultiplegenomes.RAST.CDS.2871

86. Acyl carrier protein acetyltransferase (R_rxn05457)
   CoA + Myristoyl-ACP (n-C14:0ACP) <=> Tetradecanoyl-CoA (n-C14:0CoA) + ACP  (cytosol)
   Genes: Flavobacterium_frigidarium_S26_bc22__testmultiplegenomes.RAST.CDS.2221

87. stearyl ACP acyl carrier protein transferase (R_rxn05459), EC 2.3.1.3
   H+ + CoA + Octadecanoyl-ACP (n-C18:0ACP) <=> ACP + Stearoyl-CoA (n-C18:0CoA)  (cytosol)
   Genes: Flavobacterium_frigidarium_S26_bc22__testmultiplegenomes.RAST.CDS.2221

88. acyl acyl carrier protein synthetase n C14 1 (R_rxn08015), EC 6.2.1.20
   ATP + ACP + Tetradecenoate (n-C14:1) => 2 H+ + Diphosphate + AMP + Cis-tetradec-7-enoyl-[acyl-carrier protein] (n-C14:1)  (cytosol)
   Genes: Flavobacterium_frigidarium_S26_bc22__testmultiplegenomes.RAST.CDS.1858 or Flavobacterium_frigidarium_S26_bc22__testmultiplegenomes.RAST.CDS.3246

89. 1 tetradec 7 enoyl sn glycerol 3 phosphate O acyltransferase n C14 1 (R_rxn08085), EC 2.3.1.51
   H+ + Cis-tetradec-7-enoyl-[acyl-carrier protein] (n-C14:1) + 1-tetradec-7-enoyl-sn-glycerol 3-phosphate => ACP + 1,2-ditetradec-7-enoyl-sn-glycerol 3-phosphate  (cytosol)
   Genes: Flavobacterium_frigidarium_S26_bc22__testmultiplegenomes.RAST.CDS.2033

90. acyl acyl carrier protein synthetase n C16 1 (R_rxn08017), EC 6.2.1.20
   ATP + ACP + Hexadecenoate (n-C16:1) => 2 H+ + Diphosphate + AMP + Cis-hexadec-9-enoyl-[acyl-carrier protein] (n-C16:1)  (cytosol)
   Genes: Flavobacterium_frigidarium_S26_bc22__testmultiplegenomes.RAST.CDS.3246 or Flavobacterium_frigidarium_S26_bc22__testmultiplegenomes.RAST.CDS.1858

91. 1 hexadec 7 enoyl sn glycerol 3 phosphate O acyltransferase n C16 1 (R_rxn08087), EC 2.3.1.51
   H+ + Cis-hexadec-9-enoyl-[acyl-carrier protein] (n-C16:1) + 1-hexadec-9-enoyl-sn-glycerol 3-phosphate => ACP + 1,2-dihexadec-9-enoyl-sn-glycerol 3-phosphate  (cytosol)
   Genes: Flavobacterium_frigidarium_S26_bc22__testmultiplegenomes.RAST.CDS.2033

92. laurate acyl carrier protein ligase (R_rxn08020), EC 6.2.1.20
   ATP + ACP + Dodecanoate (n-C12:0) => H+ + Diphosphate + AMP + Dodecanoyl-ACP (n-C12:0ACP)  (cytosol)
   Genes: Flavobacterium_frigidarium_S26_bc22__testmultiplegenomes.RAST.CDS.3246 or Flavobacterium_frigidarium_S26_bc22__testmultiplegenomes.RAST.CDS.1858

93. 1 tetradecanoyl sn glycerol 3 phosphate O acyltransferase n C12 0 (R_rxn08083), EC 2.3.1.51
   H+ + Dodecanoyl-ACP (n-C12:0ACP) + 1-dodecanoyl-sn-glycerol 3-phosphate => ACP + 1,2-didodecanoyl-sn-glycerol 3-phosphate  (cytosol)
   Genes: Flavobacterium_frigidarium_S26_bc22__testmultiplegenomes.RAST.CDS.2033

94. CDP diacylglycerol synthetase n C12 0 (R_rxn08306), EC 2.7.7.41
   CTP + 1,2-didodecanoyl-sn-glycerol 3-phosphate => H+ + Diphosphate + CDP-1,2-didodecanoylglycerol  (cytosol)
   Genes: Flavobacterium_frigidarium_S26_bc22__testmultiplegenomes.RAST.CDS.2768

95. Phosphatidylserine syntase n C12 0 (R_rxn09205), EC 2.7.8.8
   L-Serine + CDP-1,2-didodecanoylglycerol => 2 H+ + CMP + Phosphatidylserine (didodecanoyl, n-C12:0)  (cytosol)
   Genes: Flavobacterium_frigidarium_S26_bc22__testmultiplegenomes.RAST.CDS.1060

96. Phosphatidylserine decarboxylase n C12 0 (R_rxn09197), EC 4.1.1.65
   2 H+ + Phosphatidylserine (didodecanoyl, n-C12:0) => CO2 + Phosphatidylethanolamine (didodecanoyl, n-C12:0)  (cytosol)
   Genes: Flavobacterium_frigidarium_S26_bc22__testmultiplegenomes.RAST.CDS.2767

97. glycerol 3 phosphate acyltransferase C12 0 (R_rxn08546), EC 2.3.1.15
   Glycerol 3-phosphate + Dodecanoyl-ACP (n-C12:0ACP) => ACP + 1-dodecanoyl-sn-glycerol 3-phosphate  (cytosol)
   Genes: Flavobacterium_frigidarium_S26_bc22__testmultiplegenomes.RAST.CDS.1858 or Flavobacterium_frigidarium_S26_bc22__testmultiplegenomes.RAST.CDS.3246

98. Lysophospholipase L1 2 acylglycerophosphotidate n C12 0 periplasm (R_rxn08796), EC 3.1.1.5
   H2O + 1-dodecanoyl-sn-glycerol 3-phosphate <=> H+ + Glycerol 3-phosphate + Dodecanoate (n-C12:0)  (cytosol)
   Genes: Flavobacterium_frigidarium_S26_bc22__testmultiplegenomes.RAST.CDS.2949

99. Lysophospholipase L1 2 acylglycerophosphoethanolamine n C12 0 periplasm (R_rxn08803), EC 3.1.1.5
   H2O + 1-Acyl-sn-glycero-3-phosphoethanolamine (n-C12:0) <=> H+ + Sn-Glycero-3-phosphoethanolamine + Dodecanoate (n-C12:0)  (cytosol)
   Genes: Flavobacterium_frigidarium_S26_bc22__testmultiplegenomes.RAST.CDS.2949

100. Lysophospholipase L1 2 acylglycerophosphoglycerol n C12 0 periplasm (R_rxn08810), EC 3.1.1.5
   H2O + 1-Acyl-sn-glycero-3-phosphoglycerol (n-C12:0) <=> H+ + Dodecanoate (n-C12:0) + Glycerophosphoglycerol  (cytosol)
   Genes: Flavobacterium_frigidarium_S26_bc22__testmultiplegenomes.RAST.CDS.2949

101. Lysophospholipase L2 2 acylglycerophosphotidate n C12 0 (R_rxn08817), EC 3.1.1.5
   H2O + 2-dodecanoyl-sn-glycerol 3-phosphate <=> 2 H+ + Glycerol 3-phosphate + Dodecanoate (n-C12:0)  (cytosol)
   Genes: Flavobacterium_frigidarium_S26_bc22__testmultiplegenomes.RAST.CDS.2949

102. Lysophospholipase L2 2 acylglycerophosphoethanolamine n C12 0 (R_rxn08838), EC 3.1.1.5
   H2O + 2-Acyl-sn-glycero-3-phosphoethanolamine (n-C12:0) <=> H+ + Sn-Glycero-3-phosphoethanolamine + Dodecanoate (n-C12:0)  (cytosol)
   Genes: Flavobacterium_frigidarium_S26_bc22__testmultiplegenomes.RAST.CDS.2949

103. Lysophospholipase L2 2 acylglycerophosphoglycerol n C12 0 (R_rxn08845), EC 3.1.1.5
   H2O + 2-Acyl-sn-glycero-3-phosphoglycerol (n-C12:0) <=> H+ + Dodecanoate (n-C12:0) + Glycerophosphoglycerol  (cytosol)
   Genes: Flavobacterium_frigidarium_S26_bc22__testmultiplegenomes.RAST.CDS.2949

104. Glycerophosphodiester phosphodiesterase (R_rxn08669), EC 3.1.4.46
   H2O + Glycerophosphoglycerol => H+ + Glycerol 3-phosphate + Glycerol  (cytosol)
   Genes: Flavobacterium_frigidarium_S26_bc22__testmultiplegenomes.RAST.CDS.2538 or Flavobacterium_frigidarium_S26_bc22__testmultiplegenomes.RAST.CDS.976 or Flavobacterium_frigidarium_S26_bc22__testmultiplegenomes.RAST.CDS.2361 or Flavobacterium_frigidarium_S26_bc22__testmultiplegenomes.RAST.CDS.1311

105. glycerol 3 phosphate acyltransferase C14 1 (R_rxn08548), EC 2.3.1.15
   2 H+ + Glycerol 3-phosphate + Cis-tetradec-7-enoyl-[acyl-carrier protein] (n-C14:1) => ACP + 1-tetradec-7-enoyl-sn-glycerol 3-phosphate  (cytosol)
   Genes: Flavobacterium_frigidarium_S26_bc22__testmultiplegenomes.RAST.CDS.3246 or Flavobacterium_frigidarium_S26_bc22__testmultiplegenomes.RAST.CDS.1858